MapMan bin: Protein modification > tyrosine sulfation
Species: Petunia axillaris
Database: MapMan bin assignment (PLAZA 5.0)
Identifier: 18.6
Parent bin: Protein modification
Child terms with annotated genes: Protein modification > tyrosine sulfation > tyrosyl protein sulfotransferase (2)

Protein modification > tyrosine sulfation > tyrosyl protein sulfotransferase (2):
Peaxi162Scf00034g00107, Peaxi162Scf00270g00311
